Fatty Acid Degradation in Hirschia baltica ATCC 49814
Subsystem of EMBL GEMs Hirschia baltica ATCC 49814, a genome-scale metabolic model of Hirschia baltica ATCC 49814. It holds 3 reactions and 2 genes.
The model file names no subsystems; reactions are grouped by the subsystem or pathway that their identifiers have in BiGG, VMH, KEGG or MetaCyc, so a group may be only a fragment of its pathway.

1. Acyl-CoA dehydrogenase (butanoyl-CoA), EC 1.3.99.2
   Crotonoyl-CoA + H+ + NADH → Butanoyl-CoA + NAD+  (cytosol)
   Genes: WP_015828525.1

2. Acyl-CoA dehydrogenase (hexanoyl-CoA), EC 1.3.1.44
   H+ + Trans-Hex-2-enoyl-CoA + NADH → Hexanoyl-CoA (n-C6:0CoA) + NAD+  (cytosol)
   Genes: WP_015828525.1

3. Fatty acid  CoA ligase  tetradecanoate
   ATP + CoA + Tetradecanoate (n-C14:0) → AMP + Diphosphate + Tetradecanoyl-CoA (n-C14:0CoA)  (cytosol)
   Genes: WP_049763141.1

Genes: WP_015828525.1, WP_049763141.1